GMP biosynthesis in Paenibacillus mucilaginosus 3016

Class: Purine metabolism. Proteins placed by automatic annotation (unreviewed entries).

Sub-pathway: GMP from XMP (L-Gln route)
Step 1 of 1: GMP synthase (glutamine-hydrolyzing) (EC 6.3.5.2). Genes: guaA (PM3016_526, H6NSV2)
  XMP + L-glutamine + ATP + H2O = GMP + L-glutamate + AMP + diphosphate + 2 H(+) [RHEA:11680]
